IMP biosynthesis via de novo pathway in Achromobacter aloeverae

Class: Purine metabolism. Proteins placed by automatic annotation (unreviewed entries).

Sub-pathway: IMP from 5-formamido-1-(5-phospho-D-ribosyl)imidazole-4-carboxamide
Step 1 of 1: IMP cyclohydrolase (EC 3.5.4.10); phosphoribosylaminoimidazolecarboxamide formyltransferase (EC 2.1.2.3). Genes: purH (C7R54_27760, A0A4V1MRC8)
  IMP + H2O = 5-formamido-1-(5-phospho-D-ribosyl)imidazole-4-carboxamide [RHEA:18445]
  (6R)-10-formyltetrahydrofolate + 5-amino-1-(5-phospho-beta-D-ribosyl)imidazole-4-carboxamide = 5-formamido-1-(5-phospho-D-ribosyl)imidazole-4-carboxamide + (6S)-5,6,7,8-tetrahydrofolate [RHEA:22192]

Sub-pathway: N(1)-(5-phospho-D-ribosyl)glycinamide from 5-phospho-alpha-D-ribose 1-diphosphate
Step 1 of 2: amidophosphoribosyltransferase (EC 2.4.2.14). Genes: purF (C7R54_01870, A0A4Q1HNH2)
  5-phospho-beta-D-ribosylamine + L-glutamate + diphosphate = 5-phospho-alpha-D-ribose 1-diphosphate + L-glutamine + H2O [RHEA:14905]
Step 2 of 2: phosphoribosylamine--glycine ligase (EC 6.3.4.13). Genes: purD (C7R54_06935, A0A4Q1HKU8)
  5-phospho-beta-D-ribosylamine + glycine + ATP = N(1)-(5-phospho-beta-D-ribosyl)glycinamide + ADP + phosphate + H(+) [RHEA:17453]

Sub-pathway: N(2)-formyl-N(1)-(5-phospho-D-ribosyl)glycinamide from N(1)-(5-phospho-D-ribosyl)glycinamide (10-formyl THF route)
Step 1 of 1: phosphoribosylglycinamide formyltransferase 1 (EC 2.1.2.2). Genes: purN (C7R54_07840, A0A4Q1HMR8)
  N(1)-(5-phospho-beta-D-ribosyl)glycinamide + (6R)-10-formyltetrahydrofolate = N(2)-formyl-N(1)-(5-phospho-beta-D-ribosyl)glycinamide + (6S)-5,6,7,8-tetrahydrofolate + H(+) [RHEA:15053]

Sub-pathway: N(2)-formyl-N(1)-(5-phospho-D-ribosyl)glycinamide from N(1)-(5-phospho-D-ribosyl)glycinamide (formate route)
Step 1 of 1: phosphoribosylglycinamide formyltransferase 2 (EC 6.3.1.21). Genes: purT (C7R54_12620, A0A4V1MS77)
  N(1)-(5-phospho-beta-D-ribosyl)glycinamide + formate + ATP = N(2)-formyl-N(1)-(5-phospho-beta-D-ribosyl)glycinamide + ADP + phosphate + H(+) [RHEA:24829]

Sub-pathway: 5-amino-1-(5-phospho-D-ribosyl)imidazole from N(2)-formyl-N(1)-(5-phospho-D-ribosyl)glycinamide
Step 1 of 2: phosphoribosylformylglycinamidine synthase (EC 6.3.5.3). Genes: purL (C7R54_08210, A0A4Q1HL43)
  N(2)-formyl-N(1)-(5-phospho-beta-D-ribosyl)glycinamide + L-glutamine + ATP + H2O = 2-formamido-N(1)-(5-O-phospho-beta-D-ribosyl)acetamidine + L-glutamate + ADP + phosphate + H(+) [RHEA:17129]
Step 2 of 2: phosphoribosylformylglycinamidine cyclo-ligase (EC 6.3.3.1). Genes: purM (C7R54_20055, A0A4Q1HG62)
  2-formamido-N(1)-(5-O-phospho-beta-D-ribosyl)acetamidine + ATP = 5-amino-1-(5-phospho-beta-D-ribosyl)imidazole + ADP + phosphate + H(+) [RHEA:23032]

Sub-pathway: 5-amino-1-(5-phospho-D-ribosyl)imidazole-4-carboxylate from 5-amino-1-(5-phospho-D-ribosyl)imidazole (N5-CAIR route)
Step 1 of 2: 5-(carboxyamino)imidazole ribonucleotide synthase (EC 6.3.4.18). Genes: purK (C7R54_27440, A0A4Q1HC51)
  5-amino-1-(5-phospho-beta-D-ribosyl)imidazole + hydrogencarbonate + ATP = 5-carboxyamino-1-(5-phospho-D-ribosyl)imidazole + ADP + phosphate + 2 H(+) [RHEA:19317]
Step 2 of 2: 5-(carboxyamino)imidazole ribonucleotide mutase (EC 5.4.99.18). Genes: purE (C7R54_27435, A0A4Q1HDI9)
  5-carboxyamino-1-(5-phospho-D-ribosyl)imidazole + H(+) = 5-amino-1-(5-phospho-D-ribosyl)imidazole-4-carboxylate [RHEA:13193]

Sub-pathway: 5-amino-1-(5-phospho-D-ribosyl)imidazole-4-carboxamide from 5-amino-1-(5-phospho-D-ribosyl)imidazole-4-carboxylate
Step 1 of 2: phosphoribosylaminoimidazolesuccinocarboxamide synthase (EC 6.3.2.6). Genes: purC (C7R54_27425, A0A4Q1HC55)
  5-amino-1-(5-phospho-D-ribosyl)imidazole-4-carboxylate + L-aspartate + ATP = (2S)-2-[5-amino-1-(5-phospho-beta-D-ribosyl)imidazole-4-carboxamido]succinate + ADP + phosphate + 2 H(+) [RHEA:22628]
Step 2 of 2: adenylosuccinate lyase (EC 4.3.2.2). Genes: C7R54_07120 (A0A4Q1HKM8)
  (2S)-2-[5-amino-1-(5-phospho-beta-D-ribosyl)imidazole-4-carboxamido]succinate = 5-amino-1-(5-phospho-beta-D-ribosyl)imidazole-4-carboxamide + fumarate [RHEA:23920]
  N(6)-(1,2-dicarboxyethyl)-AMP = fumarate + AMP [RHEA:16853]

Sub-pathway: formate from 10-formyl-5,6,7,8-tetrahydrofolate
Step 1 of 1: formyltetrahydrofolate deformylase (EC 3.5.1.10). Genes: purU (C7R54_27525, A0A4Q1HCE3)
  (6R)-10-formyltetrahydrofolate + H2O = (6S)-5,6,7,8-tetrahydrofolate + formate + H(+) [RHEA:19833]

Not placed at a step:
Other members. Genes: purB (C7R54_14615, A0A4Q1HJE5)
